Pathway: Starch and sucrose metabolism - Janthinobacterium lividum
KEGG pathway jlv00500
Organism: Janthinobacterium lividum (Prokaryotes > Bacteria > Betaproteobacteria > Janthinobacterium)
The steps and any description are KEGG's general ones. This genome's genes are matched to them by orthology.
Class: Metabolism > Carbohydrate metabolism

Reactions:
* D-Glucose 1-phosphate => UDP-glucose. UTP + D-Glucose 1-phosphate <=> Diphosphate + UDP-glucose (R00289, EC 2.7.7.9). Catalysed by UTP--glucose-1-phosphate uridylyltransferase: galU (G3257_13655).
* D-Glucose 1-phosphate <=> D-Glucose 6-phosphate (R08639, EC 5.4.2.2). Catalysed by phosphoglucomutase: G3257_24370; phosphomannomutase / phosphoglucomutase: G3257_25575.
* D-Glucose 1-phosphate => CDP-glucose. CTP + D-Glucose 1-phosphate <=> Diphosphate + CDP-glucose (R00956, EC 2.7.7.33). Catalysed by glucose-1-phosphate cytidylyltransferase: rfbF (G3257_27405).
* D-Glucose => D-Glucose 6-phosphate. ATP + D-Glucose <=> ADP + D-Glucose 6-phosphate (R00299, EC 2.7.1.2). Catalysed by glucokinase: G3257_06730, G3257_12855.
* D-Glucose 6-phosphate <=> D-Fructose 6-phosphate (R00771, EC 5.3.1.9). Catalysed by glucose-6-phosphate isomerase: pgi (G3257_23345).
* alpha,alpha'-Trehalose 6-phosphate => alpha,alpha-Trehalose. alpha,alpha'-Trehalose 6-phosphate + H2O <=> alpha,alpha-Trehalose + Orthophosphate (R02778, EC 3.1.3.12). Catalysed by trehalose 6-phosphate phosphatase: otsB (G3257_14945).
* Cellobiose => D-Glucose. Cellobiose + H2O <=> 2 D-Glucose (R00306, EC 3.2.1.21). Catalysed by beta-glucosidase: G3257_17505; beta-glucosidase: G3257_08090.
* Cellodextrin => Cellobiose + D-Glucose. Cellodextrin + (n-2) H2O <=> (n-2) D-Glucose + Cellobiose (R02887, EC 3.2.1.21). Catalysed by beta-glucosidase: G3257_17505; beta-glucosidase: G3257_08090.
* Starch <=> Dextrin + Maltose (R02112, EC 3.2.1.1). Catalysed by alpha-amylase: G3257_11885.
* Maltose => D-Glucose. Maltose + H2O <=> 2 D-Glucose (R00028, EC 3.2.1.20). Catalysed by alpha-glucosidase: G3257_11910, G3257_14700.
* Dextrin => D-Glucose. Dextrin + H2O <=> D-Glucose + Dextrin (R01791, EC 3.2.1.10). Catalysed by oligo-1,6-glucosidase: G3257_17790.
* Maltodextrin => Maltose. Maltodextrin + H2O <=> Maltose (R11262, EC 3.2.1.1). Catalysed by alpha-amylase: G3257_11885.
* Sucrose => D-Glucose + D-Fructose. Sucrose + H2O <=> D-Fructose + D-Glucose (R00801, EC 3.2.1.10, 3.2.1.20). Catalysed by oligo-1,6-glucosidase: G3257_17790; alpha-glucosidase: G3257_11910, G3257_14700.
* D-Fructose => D-Fructose 6-phosphate. ATP + D-Fructose <=> ADP + D-Fructose 6-phosphate (R00760, EC 2.7.1.4). Catalysed by fructokinase: G3257_12845.
* Sucrose => D-Fructose + Amylose. Sucrose + Amylose <=> D-Fructose + Amylose (R01823, EC 2.4.1.4). Catalysed by amylosucrase: G3257_27785.
* Isomaltose => D-Glucose. Isomaltose + H2O <=> alpha-D-Glucose + D-Glucose (R01718, EC 3.2.1.10). Catalysed by oligo-1,6-glucosidase: G3257_17790.
* beta-D-Glucoside => D-Glucose. beta-D-Glucoside + H2O <=> D-Glucose + ROH (R03527, EC 3.2.1.21). Catalysed by beta-glucosidase: G3257_17505; beta-glucosidase: G3257_08090.
